Dimethylallyl diphosphate biosynthesis in Defluviicoccus vanus

Class: Isoprenoid biosynthesis. Proteins placed by automatic annotation (unreviewed entries).

Sub-pathway: dimethylallyl diphosphate from (2E)-4-hydroxy-3-methylbutenyl diphosphate
Step 1 of 1: 4-hydroxy-3-methylbut-2-enyl diphosphate reductase (EC 1.17.7.4). Genes: ispH (HQ394_07705, A0A7H1N661)
  dimethylallyl diphosphate + 2 oxidized [2Fe-2S]-[ferredoxin] + H2O = (2E)-4-hydroxy-3-methylbut-2-enyl diphosphate + 2 reduced [2Fe-2S]-[ferredoxin] + 2 H(+) [RHEA:24825]
  isopentenyl diphosphate + 2 oxidized [2Fe-2S]-[ferredoxin] + H2O = (2E)-4-hydroxy-3-methylbut-2-enyl diphosphate + 2 reduced [2Fe-2S]-[ferredoxin] + 2 H(+) [RHEA:24488]
